pyrimidine deoxyribonucleotides de novo biosynthesis IV in Pylaiella littoralis
Subsystem of 16bestgem Pylaiella littoralis, a genome-scale metabolic model of Pylaiella littoralis. It holds 5 reactions and 34 genes.

- CDP + a reduced thioredoxin → dCDP + an oxidized thioredoxin + H2O in the cytosol. CDPREDUCT-RXN, encoded by (P_littoralis_Contig216_59_2) or (P_littoralis_Contig264_23_1) or (P_littoralis_Contig461_52_2) or (P_littoralis_Contig292_59_1) or (P_littoralis_Contig164_28_3) or (P_littoralis_Contig35_28_2) or (P_littoralis_Contig93_83_1) or (P_littoralis_Contig35_28_2 and P_littoralis_Contig292_59_1) or (P_littoralis_Contig164_28_3 and P_littoralis_Contig93_83_1 and P_littoralis_Contig35_28_2 and P_littoralis_Contig292_59_1 and P_littoralis_Contig15_15_1) or (P_littoralis_Contig80_10_2) or (P_littoralis_Contig15_34_1) or (P_littoralis_Contig154_111_1 and P_littoralis_Contig264_23_1 and P_littoralis_Contig15_34_1) or (P_littoralis_Contig15_15_1) or (P_littoralis_Contig321_30_1) or (P_littoralis_Contig658_11_1).
- ATP + dCDP → ADP + dCTP in the cytosol. nucleoside diphosphate kinase, encoded by (P_littoralis_Contig35_28_2) or (P_littoralis_Contig292_59_1) or (P_littoralis_Contig22_224_2) or (P_littoralis_Contig491_68_1) or (P_littoralis_Contig637_23_3) or (P_littoralis_Contig134_56_2) or (P_littoralis_Contig700_7_1) or (P_littoralis_Contig187_42_2) or (P_littoralis_Contig194_61_1) or (P_littoralis_Contig58_142_2) or (P_littoralis_Contig460_24_1) or (P_littoralis_Contig153_28_1) or (P_littoralis_Contig164_28_3) or (P_littoralis_Contig58_143_1) or (P_littoralis_Contig34_36_1) or (P_littoralis_Contig93_83_1) or (P_littoralis_Contig187_42_2 and P_littoralis_Contig194_61_1) or (P_littoralis_Contig200_34_1) or (P_littoralis_Contig35_28_2 and P_littoralis_Contig292_59_1) or (P_littoralis_Contig460_24_1 and P_littoralis_Contig491_68_1) or (P_littoralis_Contig164_28_3 and P_littoralis_Contig93_83_1 and P_littoralis_Contig35_28_2 and P_littoralis_Contig292_59_1 and P_littoralis_Contig15_15_1) or (P_littoralis_Contig658_11_1).
- a 5,10-methylenetetrahydrofolate + dUMP → dTMP + a 7,8-dihydrofolate in the cytosol. 5,10-Methylenetetrahydrofolate:dUMP C-methyltransferase, encoded by (P_littoralis_Contig4_220_5) or (P_littoralis_Contig1027_3_2) or (P_littoralis_Contig142_80_1) or (P_littoralis_Contig490_31_1) or (P_littoralis_Contig92_77_2) or (P_littoralis_Contig771_18_2).
- ATP + dTMP → ADP + dTDP in the cytosol. ATP:dTMP phosphotransferase, encoded by (P_littoralis_Contig338_13_9) or (P_littoralis_Contig493_47_1).
- ATP + dTDP → dTTP + ADP in the cytosol. nucleoside diphosphate kinase, encoded by (P_littoralis_Contig134_56_2) or (P_littoralis_Contig164_28_3 and P_littoralis_Contig93_83_1 and P_littoralis_Contig35_28_2 and P_littoralis_Contig292_59_1 and P_littoralis_Contig15_15_1) or (P_littoralis_Contig460_24_1 and P_littoralis_Contig491_68_1) or (P_littoralis_Contig700_7_1) or (P_littoralis_Contig22_224_2) or (P_littoralis_Contig187_42_2 and P_littoralis_Contig194_61_1) or (P_littoralis_Contig164_28_3) or (P_littoralis_Contig153_28_1) or (P_littoralis_Contig491_68_1) or (P_littoralis_Contig637_23_3) or (P_littoralis_Contig35_28_2) or (P_littoralis_Contig194_61_1) or (P_littoralis_Contig58_143_1) or (P_littoralis_Contig34_36_1) or (P_littoralis_Contig292_59_1) or (P_littoralis_Contig460_24_1) or (P_littoralis_Contig58_142_2) or (P_littoralis_Contig187_42_2) or (P_littoralis_Contig93_83_1) or (P_littoralis_Contig200_34_1) or (P_littoralis_Contig35_28_2 and P_littoralis_Contig292_59_1) or (P_littoralis_Contig658_11_1).